Regulation of PTEN stability and activity

Organism: Xenopus tropicalis
Source: Reactome R-XTR-8948751

Inferred computationally, by protein orthology, from the curated human pathway; names of forms and residue numbers follow that pathway's proteins.

Part of: PTEN Regulation

References, PMID: 25547115, 19473982, 24367090, 19345329, 26183061, 11035045, 12297295, 22427670, 19729658, 21532586, 17218260

Steps, following the curated links (steps without a link are placed after those that make their inputs):

Reaction 1: NEDD4, WWP2, CHIP and XIAP polyubiquitinate PTEN
PTEN + 3 ubiquitin -> PolyUb-PTEN
Takes place in: cytosol
Enzyme or catalyst: NEDD4,STUB1,WWP2 and XIAP, ubiquitin protein ligase activity (EC 2.3.2.-)
Where:
  ubiquitin = any of rps27a(1-76), ubc, uba52
  PolyUb-PTEN: with ubiquitinylated lysine
  NEDD4,STUB1,WWP2 and XIAP = any of STUB1, WWP2
References, PMID: 19473982, 22427670, 21532586, 17218260
Followed by: step 9, step 2

Reaction 2: USP13 and OTUD3 deubiquitinate PTEN
H2O + K48polyUb-K289-PTEN -> PTEN + 3 ubiquitin
Takes place in: cytosol
Enzyme or catalyst: OTUD3, cysteine-type deubiquitinase activity (EC 3.4.19.12)
Where:
  K48polyUb-K289-PTEN: with ubiquitinylated lysine at 289
References, PMID: 24270891, 26280536

Reaction 3: MKRN1 polyubiquitinates PTEN
PTEN + 3 ubiquitin -> K48polyUb-K289-PTEN
Takes place in: cytosol
Enzyme or catalyst: phospho-mkrn1, ubiquitin protein ligase activity (EC 2.3.2.-)
Where:
  phospho-mkrn1: with O-phospho-L-serine at 109
References, PMID: 26183061
Followed by: step 9

Reaction 4: TRIM27 binds PTEN
LOC100485429(1-513) + PTEN -> PTEN:TRIM27
Takes place in: cytosol
Where:
  PTEN:TRIM27 = complex of LOC100485429(1-513), PTEN
References, PMID: 23419514
Followed by: step 5

Reaction 5: TRIM27 polyubiquitinates PTEN
PTEN:TRIM27 + 3 ubiquitin -> LOC100485429(1-513) + K27polyUb-PTEN
Takes place in: cytosol
Enzyme or catalyst: PTEN:TRIM27, ubiquitin protein ligase activity (active unit: LOC100485429(1-513)) (EC 2.3.2.-)
Where:
  K27polyUb-PTEN: with ubiquitinylated lysine
References, PMID: 23419514

Reaction 6: PTEN binds FRK
PTEN + p-Y387-FRK (frk) -> PTEN:p-Y387-FRK
Takes place in: cytosol
Where:
  p-Y387-FRK (frk): with O4'-phospho-L-tyrosine at 387
  PTEN:p-Y387-FRK = complex of PTEN, p-Y387-FRK (frk)
References, PMID: 7696183, 19345329
Followed by: step 7

Reaction 7: FRK phosphorylates PTEN
ATP + PTEN:p-Y387-FRK -> ADP + phospho-pten {O4'-phospho-L-tyrosine at 336} + p-Y387-FRK (frk)
Takes place in: cytosol
Enzyme or catalyst: PTEN:p-Y387-FRK, protein tyrosine kinase activity (active unit: p-Y387-FRK (frk)) (EC 2.7.10.2)
References, PMID: 19345329

Reaction 8: RNF146 polyubiquitinates PARylated PTEN
phospho-pten {adenosine diphosphoribosyl (ADP-ribosyl) modified residue at 40, adenosine diphosphoribosyl (ADP-ribosyl) modified residue at 150, adenosine diphosphoribosyl (ADP-ribosyl) modified residue at 326} + 9 ubiquitin -> phospho-pten {adenosine diphosphoribosyl (ADP-ribosyl) modified residue at 40, adenosine diphosphoribosyl (ADP-ribosyl) modified residue at 150, adenosine diphosphoribosyl (ADP-ribosyl) modified residue at 326, ubiquitinylated lysine at 342, ubiquitinylated lysine at 344, ubiquitinylated lysine at 349}
Takes place in: cytosol
Enzyme or catalyst: RNF146, ubiquitin protein ligase activity (EC 2.3.2.-)
References, PMID: 25547115
Followed by: step 9

Reaction 9: Proteasome degrades polyubiquitinated PTEN
PolyUb-PTEN, K48polyUb-K289-PTEN, PolyUb-K324,K344,K349-RibC-E40,E150,D326-PTEN -> 3 ubiquitin
Takes place in: cytosol
Enzyme or catalyst: 26S proteasome, endopeptidase activity
Where:
  PolyUb-PTEN, K48polyUb-K289-PTEN, PolyUb-K324,K344,K349-RibC-E40,E150,D326-PTEN = any of K48polyUb-K289-PTEN, phospho-pten {adenosine diphosphoribosyl (ADP-ribosyl) modified residue at 40, adenosine diphosphoribosyl (ADP-ribosyl) modified residue at 150, adenosine diphosphoribosyl (ADP-ribosyl) modified residue at 326, ubiquitinylated lysine at 342, ubiquitinylated lysine at 344, ubiquitinylated lysine at 349}
  26S proteasome = complex of 20S core particle, 19S regulatory particle
  20S core particle = complex of 2 20S CP inner ring, 2 20S CP outer ring
  20S CP inner ring = complex of PSMB2, Ghost homologue of PSMB3, Ghost homologue of PSMB5, PSMB1, Ghost homologue of PSMB6, Ghost homologue of PSMB7, Ghost homologue of PSMB4
  20S CP outer ring = complex of PSMA3, PSMA1, PSMA6, PSMA7, PSMA2, PSMA4, PSMA5
  19S regulatory particle = complex of 19S RP base, 19S RP lid
  19S RP base = complex of PSMD1, Ghost homologue of ADRM1, PSMC2:PSMC1:PSMD2, PSMC3:PSMC6, PSMC4:PSMC5
  PSMC2:PSMC1:PSMD2 = complex of PSMD2, PSMC2:PSMC1
  PSMC2:PSMC1 = complex of PSMC1, PSMC2
  PSMC3:PSMC6 = complex of PSMC3, PSMC6
  PSMC4:PSMC5 = complex of PSMC4, PSMC5
  19S RP lid = complex of 19S RP lid particle 2, PSMD8
  19S RP lid particle 2 = complex of 19S RP Lid Module 1, 19S RP lid particle 3
  19S RP Lid Module 1 = complex of PSMD11, PSMD7:PSMD12:PSMD13:PSMD14
  PSMD7:PSMD12:PSMD13:PSMD14 = complex of PSMD13, PSMD7, PSMD14, PSMD12
  19S RP lid particle 3 = complex of PSMD6, PSMD3, Ghost homologue of SEM1
References, PMID: 19473982, 25547115, 26183061, 22427670, 21532586, 17218260

Reaction 10: PREX2 binds PTEN and inhibits it
PREX2 + PTEN, p-3S,2T-PTEN -> PREX2:PTEN,p-3S,2T-PTEN
Takes place in: cytosol
Where:
  PTEN, p-3S,2T-PTEN = any of PTEN, phospho-pten {O-phospho-L-serine at 370, O-phospho-L-serine at 380, O-phospho-L-threonine at 382, O-phospho-L-threonine at 383, O-phospho-L-serine at 385}
  PREX2:PTEN,p-3S,2T-PTEN = complex of PREX2, PTEN, p-3S,2T-PTEN
References, PMID: 24367090, 22622578, 19729658

Genes (37): LOC100485429, frk, mkrn1, otud3, prex2, psma1, psma2, psma3, psma4, psma5, psma6, psma7, psmb1, psmb2, psmc1, psmc2, psmc3, psmc4, psmc5, psmc6, psmd1, psmd11, psmd12, psmd13, psmd14, psmd2, psmd3, psmd6, psmd7, psmd8, pten, rnf146, rps27a, stub1, uba52, ubc, wwp2